A KEGG organism pathway
Organism: Enterococcus avium (Prokaryotes > Bacteria > Bacilli > Enterococcus)
The steps and any description are KEGG's general ones. This genome's genes are matched to them by orthology.

Reactions:
* Chloroacetic acid => Glycolate. Chloroacetic acid + H2O <=> Glycolate + Hydrochloric acid (R05287, EC 3.8.1.2). Catalysed by 2-haloacid dehalogenase: EH197_07765.
* trans-3-Chloro-2-propene-1-ol => trans-3-Chloroallyl aldehyde. trans-3-Chloro-2-propene-1-ol + NAD+ <=> trans-3-Chloroallyl aldehyde + NADH + H+ (R05233, EC 1.1.1.1). Catalysed by acetaldehyde dehydrogenase / alcohol dehydrogenase: EH197_08365.
* cis-3-Chloro-2-propene-1-ol => cis-3-Chloroallyl aldehyde. cis-3-Chloro-2-propene-1-ol + NAD+ <=> cis-3-Chloroallyl aldehyde + NADH + H+ (R05234, EC 1.1.1.1). Catalysed by acetaldehyde dehydrogenase / alcohol dehydrogenase: EH197_08365.

This pathway is Chloroalkane and chloroalkene degradation - Enterococcus avium.
KEGG pathway eav00625
Class: Metabolism > Xenobiotics biodegradation and metabolism
